IMP biosynthesis via salvage pathway in Penicillium brasilianum

Class: Purine metabolism. Proteins placed by automatic annotation (unreviewed entries).

Other members. Genes: PMG11_10220 (A0A0F7TYH0)
